Transport in Arthrobacter alpinus R3 8
Subsystem of EMBL GEMs Arthrobacter alpinus R3 8, a genome-scale metabolic model of Arthrobacter alpinus R3 8. It holds 80 reactions and 75 genes.
The model file names no subsystems; reactions are grouped by the subsystem or pathway that their identifiers have in BiGG, VMH, KEGG or MetaCyc, so a group may be only a fragment of its pathway.

reaction | equation | compartment | EC | gene rule | PMID
2PGLYCt6: 2 Phosphoglycolate transport inout via proton symport | H+ [extracellular space] + 2-Phosphoglycolate [extracellular space] <-> 2-Phosphoglycolate [cytosol] + H+ [cytosol] | several | - | - | -
ABTt_1: L arabinitol transport via passive diffusion | L Arabinitol [extracellular space] <-> L Arabinitol [cytosol] | several | - | - | -
ABZtex: 4 aminobenzoate extracellular to cytosol | 4-Aminobenzoate [extracellular space] <-> 4-Aminobenzoate [cytosol] | several | - | - | -
ACYSBMNt | Acetyl-cystine-bimane [cytosol] <-> Acetyl-cystine-bimane [extracellular space] | several | - | - | -
ALAabc: L-alanine transport via ABC system | ATP [cytosol] + H2O [cytosol] + L-Alanine [extracellular space] -> ADP [cytosol] + L-Alanine [cytosol] + H+ [cytosol] + Phosphate [cytosol] | several | - | WP_062005305.1 and WP_062005309.1 and WP_062005311.1 and WP_062008309.1 and WP_062009924.1 | -
ARBabc: L-arabinose transport via ABC system | ATP [cytosol] + H2O [cytosol] + L-Arabinose [extracellular space] -> ADP [cytosol] + L-Arabinose [cytosol] + H+ [cytosol] + Phosphate [cytosol] | several | 3.6.3.17 | WP_062004756.1 | -
ARBt2r: L-arabinose transport via proton symport | L-Arabinose [extracellular space] + H+ [extracellular space] <-> L-Arabinose [cytosol] + H+ [cytosol] | several | - | WP_062004695.1 | -
ASNt2r: L asparagine reversible transport via proton symport | L-Asparagine [extracellular space] + H+ [extracellular space] <-> L-Asparagine [cytosol] + H+ [cytosol] | several | - | WP_062005213.1 | -
BALAt2r: Beta Alanine transport in via proton symport | Beta-Alanine [extracellular space] + H+ [extracellular space] -> Beta-Alanine [cytosol] + H+ [cytosol] | several | - | WP_062007077.1 | -
BMNt | Bimane [cytosol] <-> Bimane [extracellular space] | several | - | - | -
CA2abc1: Calcium efflux  via ABC system | ATP [cytosol] + Calcium [cytosol] + H2O [cytosol] -> ADP [cytosol] + H+ [cytosol] + Phosphate [cytosol] + Calcium [extracellular space] | several | 3.6.3, 3.6.3.8 | WP_062007334.1 | -
CD2abc1: Cadmium transport out via ABC system | ATP [cytosol] + Cadmium [cytosol] + H2O [cytosol] -> ADP [cytosol] + H+ [cytosol] + Phosphate [cytosol] + Cadmium [extracellular space] | several | 3.6.3.46 | WP_082358186.1 | -
CHLabc: Choline transport via ABC system | ATP [cytosol] + H2O [cytosol] + Choline [extracellular space] -> ADP [cytosol] + Choline [cytosol] + H+ [cytosol] + Phosphate [cytosol] | several | - | WP_062007884.1 and WP_062007885.1 and WP_062009844.1 and WP_062009846.1 | -
CHOLSabc_1: Choline sulfate transport in via ABC system | ATP [cytosol] + H2O [cytosol] + Choline sulfate [extracellular space] -> ADP [cytosol] + H+ [cytosol] + Phosphate [cytosol] + Choline sulfate [cytosol] | several | - | - | -
CITt15: Citrate transport in via Zn complex | Citrate [extracellular space] + H+ [extracellular space] + Zinc [extracellular space] -> Citrate [cytosol] + H+ [cytosol] + Zinc [cytosol] | several | - | - | -
CLt3r_2: Chloride transport via proton antiport (2:1) (periplasm) | H+ [cytosol] + 2 Chloride [extracellular space] <-> 2 Chloride [cytosol] + H+ [extracellular space] | several | - | - | -
CRNabc: L-carnitine transport via ABC system | ATP [cytosol] + H2O [cytosol] + L-Carnitine [extracellular space] -> ADP [cytosol] + L-Carnitine [cytosol] + H+ [cytosol] + Phosphate [cytosol] | several | - | WP_062007884.1 and WP_062007885.1 and WP_062009844.1 and WP_062009846.1 | -
CSNt2: Cytosine transport in via proton symport | Cytosine [extracellular space] + H+ [extracellular space] -> Cytosine [cytosol] + H+ [cytosol] | several | - | WP_062005163.1 | -
CYTDt2: Cytidine transport in via proton symport | Cytidine [extracellular space] + H+ [extracellular space] -> Cytidine [cytosol] + H+ [cytosol] | several | - | - | -
DALAt2r: D-alanine transport via proton symport | D-Alanine [extracellular space] + H+ [extracellular space] <-> D-Alanine [cytosol] + H+ [cytosol] | several | - | WP_062007474.1 | -
DDCAt2pp: Dodecanoate transport via proton symport | Dodecanoate (n-C12:0) [periplasm] + H+ [periplasm] -> Dodecanoate (n-C12:0) [cytosol] + H+ [cytosol] | several | - | WP_062005530.1 | -
DSERt2: D-serine transport via proton symport | H+ [extracellular space] + D-Serine [extracellular space] <-> H+ [cytosol] + D-Serine [cytosol] | several | - | WP_062007474.1 | -
FE2abc: Iron (II) transport via ABC system | ATP [cytosol] + H2O [cytosol] + Fe2+ [extracellular space] -> ADP [cytosol] + Fe2+ [cytosol] + H+ [cytosol] + Phosphate [cytosol] | several | - | WP_062006776.1 | -
FE3t: Ferric iron uptake, plasma membrane | Fe3+ [extracellular space] -> Fe3+ [cytosol] | several | - | WP_062005685.1 and WP_062005687.1 and WP_082357727.1 | -
FOLt: Folate transport via proton simport | H+ [extracellular space] + Folate [extracellular space] <-> H+ [cytosol] + Folate [cytosol] | several | - | - | -
FRUpts: D-fructose transport via PEP:Pyr PTS | Phosphoenolpyruvate [cytosol] + D-Fructose [extracellular space] -> D-Fructose 1-phosphate [cytosol] + Pyruvate [cytosol] | several | - | WP_062007501.1 or (WP_062007984.1 and WP_062008475.1) | -
FRUt3: D-fructose transport in via proton symport (periplasm) | D-Fructose [periplasm] + H+ [periplasm] -> D-Fructose [cytosol] + H+ [cytosol] | several | - | WP_062006948.1 | -
FUMt2r: Fumarate reversible transport via symport | Fumarate [extracellular space] + H+ [extracellular space] <-> Fumarate [cytosol] + H+ [cytosol] | several | - | WP_062005604.1 or WP_082357763.1 | -
GALt2: D galactose transport in via proton symport | D-Galactose [extracellular space] + H+ [extracellular space] -> D-Galactose [cytosol] + H+ [cytosol] | several | - | WP_062004695.1 | -
GLCabc: D-glucose transport via ABC system | ATP [cytosol] + H2O [cytosol] + D-Glucose [extracellular space] -> ADP [cytosol] + D-Glucose [cytosol] + H+ [cytosol] + Phosphate [cytosol] | several | 3.6.3.17 | WP_062004931.1 and WP_062008540.1 and WP_062008542.1 | -
GLCNt2r: D-gluconate transport via proton symport, reversible | D-Gluconate [extracellular space] + H+ [extracellular space] <-> D-Gluconate [cytosol] + H+ [cytosol] | several | - | - | -
GLNabc: L-glutamine transport via ABC system | ATP [cytosol] + H2O [cytosol] + L-Glutamine [extracellular space] -> ADP [cytosol] + L-Glutamine [cytosol] + H+ [cytosol] + Phosphate [cytosol] | several | 3.6.3.21 | WP_062005125.1 and WP_062005126.1 and WP_062005127.1 | -
GLUabc: L-glutamate transport via ABC system | ATP [cytosol] + H2O [cytosol] + L-Glutamate [extracellular space] -> ADP [cytosol] + L-Glutamate [cytosol] + H+ [cytosol] + Phosphate [cytosol] | several | 3.6.3.21 | WP_062007694.1 and WP_062009685.1 | -
GLUt2r: L glutamate transport via proton symport  reversible | L-Glutamate [extracellular space] + H+ [extracellular space] <-> L-Glutamate [cytosol] + H+ [cytosol] | several | - | WP_062005604.1 | -
GLUCAN2abc: Glucan transport via ATP transporter | ATP [cytosol] + H2O [cytosol] + Beta-1,3/1,4-glucan (Barley, n=6, Glc beta1->3,4 Glc) [extracellular space] -> ADP [cytosol] + H+ [cytosol] + Phosphate [cytosol] + Beta-1,3/1,4-glucan (Barley, n=6, Glc beta1->3,4 Glc) [cytosol] | several | - | - | -
GLUCANabc: Glucan transport via ATP transporter | ATP [cytosol] + H2O [cytosol] + Beta-1,3/1,4-glucan (Barley, n=4, Glc beta1->3,4 Glc) [extracellular space] -> ADP [cytosol] + H+ [cytosol] + Phosphate [cytosol] + Beta-1,3/1,4-glucan (Barley, n=4, Glc beta1->3,4 Glc) [cytosol] | several | - | - | -
GLUt4: Na+/glutamate symport | L-Glutamate [extracellular space] + Sodium [extracellular space] -> L-Glutamate [cytosol] + Sodium [cytosol] | several | - | WP_062005604.1 | -
GLYBabc: Glycine betaine transport via ABC system | ATP [cytosol] + H2O [cytosol] + Glycine betaine [extracellular space] -> ADP [cytosol] + Glycine betaine [cytosol] + H+ [cytosol] + Phosphate [cytosol] | several | - | (WP_062008552.1 and WP_062008554.1 and WP_062009957.1) or (WP_062007884.1 and WP_062007885.1 and WP_062009844.1 and WP_062009846.1) | -
GLYBt2r: Glycine betaine transport via proton symport, reversible | Glycine betaine [extracellular space] + H+ [extracellular space] <-> Glycine betaine [cytosol] + H+ [cytosol] | several | - | WP_082357919.1 | -
GLYC3Pabc: Sn-Glycerol 3-phosphate transport via ABC system | ATP [cytosol] + H2O [cytosol] + Glycerol 3-phosphate [extracellular space] -> ADP [cytosol] + Glycerol 3-phosphate [cytosol] + H+ [cytosol] + Phosphate [cytosol] | several | 3.6.3.20 | (WP_062004931.1 and WP_062007039.1 and WP_062007169.1 and WP_062008711.1) or (WP_062007538.1 and WP_062009152.1 and WP_062009770.1 and WP_082358189.1) | -
GLYCt1: Glycerol transport via uniport (facilitated diffusion) | Glycerol [extracellular space] -> Glycerol [cytosol] | several | - | WP_062006686.1 | -
HDCAt2pp: Hexadecanoate transport via proton symport | H+ [periplasm] + Hexadecanoate (n-C16:0) [periplasm] -> H+ [cytosol] + Hexadecanoate (n-C16:0) [cytosol] | several | - | WP_062007836.1 | -
HISt2r: L histidine reversible transport via proton symport | H+ [extracellular space] + L-Histidine [extracellular space] <-> H+ [cytosol] + L-Histidine [cytosol] | several | - | WP_082357876.1 | -
ILEabc: L-isoleucine transport via ABC system | ATP [cytosol] + H2O [cytosol] + L-Isoleucine [extracellular space] -> ADP [cytosol] + H+ [cytosol] + L-Isoleucine [cytosol] + Phosphate [cytosol] | several | - | WP_062005305.1 and WP_062005309.1 and WP_062005311.1 and WP_062008309.1 and WP_062009924.1 | -
LEUabc: L-leucine transport via ABC system | ATP [cytosol] + H2O [cytosol] + L-Leucine [extracellular space] -> ADP [cytosol] + H+ [cytosol] + L-Leucine [cytosol] + Phosphate [cytosol] | several | - | (WP_062005305.1 and WP_062005309.1 and WP_062005311.1 and WP_062008309.1 and WP_062009924.1) or (WP_062005309.1 and WP_062005311.1 and WP_062008307.1 and WP_062008309.1 and WP_062009924.1) | -
LEUt4rpp: L-leucine transport in via sodium symport | L-Leucine [periplasm] + Sodium [periplasm] <-> L-Leucine [cytosol] + Sodium [cytosol] | several | - | - | -
L_LACt3: L LACt3 | L-Lactate [cytosol] + H+ [extracellular space] -> H+ [cytosol] + L-Lactate [extracellular space] | several | - | WP_062007434.1 | -
LMN2abc: Laminoribiose transport via ABC-transporter | ATP [cytosol] + H2O [cytosol] + Laminaribiose [extracellular space] -> ADP [cytosol] + H+ [cytosol] + Phosphate [cytosol] + Laminaribiose [cytosol] | several | - | - | -
MALt2r: L malate reversible transport via proton symport | H+ [extracellular space] + L-Malate [extracellular space] <-> H+ [cytosol] + L-Malate [cytosol] | several | - | WP_062005604.1 or WP_082357763.1 | -
MALtpp: Malate transport via diffusion (periplasm to cytosol) | H+ [periplasm] + L-Malate [periplasm] <-> H+ [cytosol] + L-Malate [cytosol] | several | - | - | -
MALTabc: Maltose transport via ABC system | ATP [cytosol] + H2O [cytosol] + Maltose [extracellular space] -> ADP [cytosol] + H+ [cytosol] + Maltose [cytosol] + Phosphate [cytosol] | several | 3.6.3.19 | (WP_062004931.1 and WP_062008540.1 and WP_062008542.1) or (WP_062004931.1 and WP_062007039.1 and WP_062007169.1 and WP_062008711.1) | -
MALTHPabc | ATP [cytosol] + H2O [cytosol] + Maltoheptaose [extracellular space] -> ADP [cytosol] + H+ [cytosol] + Maltoheptaose [cytosol] + Phosphate [cytosol] | several | - | WP_062004931.1 and WP_062008540.1 and WP_062008542.1 | -
MG2abc: Magnesium transport via ABC system | ATP [cytosol] + H2O [cytosol] + Magnesium [extracellular space] -> ADP [cytosol] + H+ [cytosol] + Magnesium [cytosol] + Phosphate [cytosol] | several | 3.6.3.2 | WP_062009432.1 | -
MGt5: Magnesium transport in/out via permease (no H+) | Magnesium [extracellular space] -> Magnesium [cytosol] | several | - | WP_062007379.1 or WP_062007439.1 | -
MNt2: Manganese transport in via proton symport | H+ [extracellular space] + Mn2+ [extracellular space] -> H+ [cytosol] + Mn2+ [cytosol] | several | - | WP_062007183.1 | -
NAt3_2: Sodium proton antiporter (H:NA is 2) | Sodium [cytosol] + 2 H+ [extracellular space] -> 2 H+ [cytosol] + Sodium [extracellular space] | several | - | WP_062005539.1 | -
NO3t7: Nitrate transport in via nitrite antiport | Nitrite [cytosol] + Nitrate [extracellular space] -> Nitrate [cytosol] + Nitrite [extracellular space] | several | - | WP_062007827.1 | -
OAO5t3pp: O-antigen unit (O5) translocase | H+ [periplasm] + Undecaprenyl diphosphate galactose-rhamnose-mannose-abequose-acetyl [cytosol] -> H+ [cytosol] + Undecaprenyl diphosphate galactose-rhamnose-mannose-abequose-acetyl [periplasm] | several | - | - | -
OAO5t3ex: O-antigen unit (O5) translocase | Undecaprenyl diphosphate galactose-rhamnose-mannose-abequose-acetyl [periplasm] -> Undecaprenyl diphosphate galactose-rhamnose-mannose-abequose-acetyl [extracellular space] | several | - | - | -
PIabc: Phosphate transport via ABC system | ATP [cytosol] + H2O [cytosol] + Phosphate [extracellular space] -> ADP [cytosol] + H+ [cytosol] + 2 Phosphate [cytosol] | several | 3.6.3.27 | WP_062008453.1 | -
PROabc: L-proline transport via ABC system | ATP [cytosol] + H2O [cytosol] + L-Proline [extracellular space] -> ADP [cytosol] + H+ [cytosol] + Phosphate [cytosol] + L-Proline [cytosol] | several | - | (WP_062008552.1 and WP_062008554.1 and WP_062009957.1) or (WP_062007884.1 and WP_062007885.1 and WP_062009844.1 and WP_062009846.1) | -
RIBabc: D-ribose transport via ABC system | ATP [cytosol] + H2O [cytosol] + D-Ribose [extracellular space] -> ADP [cytosol] + H+ [cytosol] + Phosphate [cytosol] + D-Ribose [cytosol] | several | 3.6.3.17 | WP_062004931.1 and WP_062008540.1 and WP_062008542.1 | -
SERt2r: L serine reversible transport via proton symport | H+ [extracellular space] + L-Serine [extracellular space] <-> H+ [cytosol] + L-Serine [cytosol] | several | - | WP_062007474.1 | -
SKMt2 | H+ [extracellular space] + Shikimate [extracellular space] <-> H+ [cytosol] + Shikimate [cytosol] | several | - | WP_062005575.1 | -
SO4t2: Sulfate transport in via proton symport | H+ [extracellular space] + Sulfate [extracellular space] -> H+ [cytosol] + Sulfate [cytosol] | several | - | WP_062006913.1 or WP_082357885.1 | -
SPMDabc: Spermidine transport via ABC system | ATP [cytosol] + H2O [cytosol] + Spermidine [extracellular space] -> ADP [cytosol] + H+ [cytosol] + Phosphate [cytosol] + Spermidine [cytosol] | several | 3.6.3.31 | - | -
TAURabc: Taurine transport via ABC system | ATP [cytosol] + H2O [cytosol] + Taurine [extracellular space] -> ADP [cytosol] + H+ [cytosol] + Phosphate [cytosol] + Taurine [cytosol] | several | 3.6.3.36 | - | -
THRt2r: L threonine reversible transport via proton symport | H+ [extracellular space] + L-Threonine [extracellular space] <-> H+ [cytosol] + L-Threonine [cytosol] | several | - | WP_082358092.1 | -
TREabc: Trehalose  transport via ABC system | ATP [cytosol] + H2O [cytosol] + Trehalose [extracellular space] -> ADP [cytosol] + H+ [cytosol] + Phosphate [cytosol] + Trehalose [cytosol] | several | - | WP_062004931.1 and WP_062008540.1 and WP_062008542.1 | -
TTDCAt2pp: Tetradecanoate transport via proton symport | H+ [periplasm] + Tetradecanoate (n-C14:0) [periplasm] -> H+ [cytosol] + Tetradecanoate (n-C14:0) [cytosol] | several | - | WP_062005530.1 | -
URAt2: Uracil transport in via proton symport | H+ [extracellular space] + Uracil [extracellular space] -> H+ [cytosol] + Uracil [cytosol] | several | - | WP_062008349.1 | -
URATEt_1: Urate permease | H+ [extracellular space] + Urate [extracellular space] <-> H+ [cytosol] + Urate [cytosol] | several | - | - | -
VALabc: L-valine transport via ABC system | ATP [cytosol] + H2O [cytosol] + L-Valine [extracellular space] -> ADP [cytosol] + H+ [cytosol] + Phosphate [cytosol] + L-Valine [cytosol] | several | - | WP_062005305.1 and WP_062005309.1 and WP_062005311.1 and WP_062008309.1 and WP_062009924.1 | -
COabc: Cobalt transport via ABC system | ATP [cytosol] + H2O [cytosol] + Co2+ [extracellular space] -> ADP [cytosol] + Co2+ [cytosol] + H+ [cytosol] + Phosphate [cytosol] | several | - | WP_062007848.1 and WP_062007849.1 | -
COBALTt5: Cobalt (Co+2) transport via diffusion (extracellular to cytoplasm) | Co2+ [cytosol] <-> Co2+ [extracellular space] | several | - | WP_062007439.1 | -
Cuabc: Copper transport via ABC system | ATP [cytosol] + H2O [cytosol] + Cu2+ [extracellular space] -> ADP [cytosol] + Cu2+ [cytosol] + H+ [cytosol] + Phosphate [cytosol] | several | 3.6.3.4 | WP_062007994.1 | -
Cut1: Copper export via ATPase | ATP [cytosol] + Cu2+ [cytosol] + H2O [cytosol] -> ADP [cytosol] + H+ [cytosol] + Phosphate [cytosol] + Cu2+ [extracellular space] | several | 3.6.3.4 | WP_062006851.1 or WP_062007994.1 or WP_082357872.1 or WP_082358020.1 | -
Kabc: Potassium ABC transporter | ATP [cytosol] + H2O [cytosol] + Potassium [extracellular space] -> ADP [cytosol] + H+ [cytosol] + Potassium [cytosol] + Phosphate [cytosol] | several | 3.6.3.12 | WP_062007620.1 and WP_062009780.1 and WP_082357976.1 | -
NAKtr | Potassium [cytosol] + Sodium [extracellular space] -> Sodium [cytosol] + Potassium [extracellular space] | several | - | WP_062007860.1 | -
Kt1: Potassium transport via uniport (facilitated diffusion) | Potassium [extracellular space] -> Potassium [cytosol] | several | - | WP_082357734.1 | -

Genes: WP_062005305.1, WP_062005309.1, WP_062005311.1, WP_062008309.1, WP_062009924.1, WP_062004756.1, WP_062004695.1, WP_062005213.1, WP_062007077.1, WP_062007334.1, WP_082358186.1, WP_062007884.1, WP_062007885.1, WP_062009844.1, WP_062009846.1, WP_062007848.1, WP_062007849.1, WP_062007439.1, WP_062005163.1, WP_062007994.1, WP_062006851.1, WP_082357872.1, WP_082358020.1, WP_062007474.1, WP_062005530.1, WP_062006776.1, WP_062005685.1, WP_062005687.1, WP_082357727.1, WP_062007501.1, WP_062007984.1, WP_062008475.1, WP_062006948.1, WP_062005604.1, WP_082357763.1, WP_062004931.1, WP_062008540.1, WP_062008542.1, WP_062005125.1, WP_062005126.1, WP_062005127.1, WP_062007694.1, WP_062009685.1, WP_062008552.1, WP_062008554.1, WP_062009957.1, WP_082357919.1, WP_062007039.1, WP_062007169.1, WP_062008711.1, WP_062007538.1, WP_062009152.1, WP_062009770.1, WP_082358189.1, WP_062006686.1, WP_062007836.1, WP_082357876.1, WP_062007620.1, WP_062009780.1, WP_082357976.1, WP_082357734.1, WP_062008307.1, WP_062007434.1, WP_062009432.1, WP_062007379.1, WP_062007183.1, WP_062007860.1, WP_062005539.1, WP_062007827.1, WP_062008453.1, WP_062005575.1, WP_062006913.1, WP_082357885.1, WP_082358092.1, WP_062008349.1